Pyruvate metabolism - Spiroplasma floricola
KEGG pathway sfz00620
Organism: Spiroplasma floricola (Prokaryotes > Bacteria > Mycoplasmatota > Spiroplasma)
Genes are placed on KEGG's reference pathway by orthology. The organism may not use every step.
Class: Metabolism > Carbohydrate metabolism

[Pyruvate oxidation, pyruvate => acetyl-CoA (module M00307, complete in this genome)]
Step 1: Pyruvate + Thiamin diphosphate => 2-(alpha-Hydroxyethyl)thiamine diphosphate. Pyruvate + Thiamin diphosphate <=> 2-(alpha-Hydroxyethyl)thiamine diphosphate + CO2 (R00014, EC 1.2.4.1). Catalysed by pyruvate dehydrogenase E1 component subunit alpha: pdhA (SFLOR_v1c10640); pyruvate dehydrogenase E1 component subunit beta: pdhB (SFLOR_v1c10630).
Step 2: 2-(alpha-Hydroxyethyl)thiamine diphosphate + Enzyme N6-(lipoyl)lysine <=> [Dihydrolipoyllysine-residue acetyltransferase] S-acetyldihydrolipoyllysine + Thiamin diphosphate (R03270, EC 1.2.4.1). Catalysed by pyruvate dehydrogenase E1 component subunit alpha: pdhA; pyruvate dehydrogenase E1 component subunit beta: pdhB.
Step 3: [Dihydrolipoyllysine-residue acetyltransferase] S-acetyldihydrolipoyllysine <=> Acetyl-CoA + Enzyme N6-(dihydrolipoyl)lysine. Acetyl-CoA + Enzyme N6-(dihydrolipoyl)lysine <=> CoA + [Dihydrolipoyllysine-residue acetyltransferase] S-acetyldihydrolipoyllysine (R02569, EC 2.3.1.12). Catalysed by pyruvate dehydrogenase E2 component (dihydrolipoyllysine-residue acetyltransferase): pdhC (SFLOR_v1c10620).
- Alternative to steps 1-3: Pyruvate => Acetyl-CoA. Pyruvate + CoA + NAD+ <=> Acetyl-CoA + CO2 + NADH + H+ (R00209, EC 1.2.1.104). Catalysed by pyruvate dehydrogenase E1 component subunit alpha: pdhA; pyruvate dehydrogenase E1 component subunit beta: pdhB; dihydrolipoyl dehydrogenase: pdhD (SFLOR_v1c10610); pyruvate dehydrogenase E2 component (dihydrolipoyllysine-residue acetyltransferase): pdhC.
Step 4: Enzyme N6-(dihydrolipoyl)lysine <=> Enzyme N6-(lipoyl)lysine. Enzyme N6-(dihydrolipoyl)lysine + NAD+ <=> Enzyme N6-(lipoyl)lysine + NADH + H+ (R07618, EC 1.8.1.4). Catalysed by dihydrolipoyl dehydrogenase: pdhD.

[Phosphate acetyltransferase-acetate kinase pathway, acetyl-CoA => acetate (module M00579, complete in this genome)]
Step 1: Acetyl-CoA <=> Acetyl phosphate. Acetyl-CoA + Orthophosphate <=> CoA + Acetyl phosphate (R00230, EC 2.3.1.8). Catalysed by phosphate acetyltransferase: eutD (SFLOR_v1c10010).
Step 2: Acetyl phosphate <=> Acetate. ATP + Acetate <=> ADP + Acetyl phosphate (R00315, EC 2.7.2.1). Catalysed by acetate kinase: ackA (SFLOR_v1c10000).

[Further reactions]
- Phosphoenolpyruvate => Pyruvate. ATP + Pyruvate <=> ADP + Phosphoenolpyruvate (R00200, EC 2.7.1.40). Catalysed by pyruvate kinase: pyk (SFLOR_v1c02380), pyk (SFLOR_v1c02390).
- Phosphoenolpyruvate => Pyruvate. Nucleoside triphosphate + Pyruvate <=> NDP + Phosphoenolpyruvate (R02320, EC 2.7.1.40). Catalysed by pyruvate kinase: pyk.
- (S)-Lactate <=> Pyruvate. (S)-Lactate + NAD+ <=> Pyruvate + NADH + H+ (R00703, EC 1.1.1.27). Catalysed by L-lactate dehydrogenase: ldh (SFLOR_v1c10050).
- (R)-S-Lactoylglutathione => (R)-Lactate. (R)-S-Lactoylglutathione + H2O <=> Glutathione + (R)-Lactate (R01736, EC 3.1.2.6). Catalysed by hydroxyacylglutathione hydrolase: SFLOR_v1c05720.

[Modules complete in this genome]
- Phosphate acetyltransferase-acetate kinase pathway, acetyl-CoA => acetate (M00579)
- Pyruvate oxidation, pyruvate => acetyl-CoA (M00307)
